# Amino acid metabolism > biosynthesis > aspartate family

Organism: Triticum aestivum
Source: MapMan bin assignment (PLAZA 5.0)

Amino acid metabolism > biosynthesis > aspartate family > asparagine (37):
LOC123050354 LOC123084736 LOC123155556 LOC123093358 LOC123186728 LOC123183269 LOC123148443 TraesCS3B03G0185300 LOC123098630 LOC123069752 TraesCS7B03G0194000 LOC123067258 LOC123144757 LOC123190758 LOC123182998 LOC123047097 LOC123190759 LOC123166998 TraesCS2B03G1351400 LOC123103220 LOC123190760 LOC606323 LOC123054911 LOC123120509 LOC123047096
LOC123085576 TraesCS3A03G0144100 LOC123054912 LOC123157323 LOC123097778 LOC123150233 LOC123092454 LOC123060166 LOC123054913 LOC123050824 LOC123077176 TraesCS3D03G0130300

Amino acid metabolism > biosynthesis > aspartate family > aspartate-derived amino acids (154):
LOC100415845 LOC123038620 LOC123038900 LOC123040259 LOC123040261 LOC123040265 LOC123044680 LOC123046344 LOC123046795 LOC123047288 LOC123048427 LOC123048428 LOC123048429 LOC123048811 LOC123051635 LOC123052549 LOC123054197 LOC123054651 LOC123054920 LOC123055095 LOC123055569 LOC123061812 LOC123062208 LOC123063199 LOC123066121
LOC123066270 LOC123066662 LOC123068717 LOC123069152 LOC123070948 LOC123072106 LOC123074822 LOC123078914 LOC123080390 LOC123083372 LOC123083898 LOC123085100 LOC123085147 LOC123085178 LOC123085627 LOC123086069 LOC123086780 LOC123087362 LOC123087631 LOC123090570 LOC123091197 LOC123091398 LOC123092032 LOC123092781 LOC123092890
LOC123092940 LOC123093865 LOC123095612 LOC123096129 LOC123096188 LOC123096367 LOC123097358 LOC123098079 LOC123098169 LOC123098214 LOC123099089 LOC123102066 LOC123102264 LOC123102524 LOC123102660 LOC123103256 LOC123103441 LOC123105106 LOC123106048 LOC123106100 LOC123108016 LOC123110172 LOC123110477 LOC123110705 LOC123110845
LOC123111639 LOC123112068 LOC123113398 LOC123113658 LOC123114304 LOC123119218 LOC123119451 LOC123119712 LOC123119853 LOC123121084 LOC123122915 LOC123123463 LOC123123794 LOC123124488 LOC123127641 LOC123127668 LOC123128257 LOC123129216 LOC123130632 LOC123130633 LOC123132276 LOC123133511 LOC123134874 LOC123135275 LOC123136321
LOC123137433 LOC123138095 LOC123139380 LOC123140137 LOC123143836 LOC123144007 LOC123144779 LOC123145358 LOC123146368 LOC123147551 LOC123150324 LOC123152706 LOC123153596 LOC123154437 LOC123157147 LOC123160296 LOC123160557 LOC123162605 LOC123165567 LOC123165959 LOC123166424 LOC123167155 LOC123179822 LOC123180471 LOC123181337
LOC123181598 LOC123182911 LOC123182941 LOC123183213 LOC123184451 LOC123184453 LOC123185184 LOC123188429 LOC123190014 LOC123190088 LOC123190103 LOC123190496 LOC123190947 LOC543217 LOC543218 TraesCS1B03G0315200 TraesCS1B03G1060600 TraesCS2A03G1190400 TraesCS2B03G0154800 TraesCS3A03G0187800 TraesCS3B03G0756500 TraesCS3D03G0166700 TraesCS3D03G0961100 TraesCS4A03G0052400 TraesCS4A03G0544400
TraesCS4A03G1149500 TraesCS4B03G0736600 TraesCS6B03G0205500 TraesCS7A03G0068200

Identifier: 4.1.2
Parent bin: Amino acid metabolism > biosynthesis
Child terms with annotated genes: Amino acid metabolism > biosynthesis > aspartate family > asparagine (37); Amino acid metabolism > biosynthesis > aspartate family > aspartate-derived amino acids (154)
